Glycerolipid metabolism in Photobacterium phosphoreum
Subsystem of Photobacterium_phosphoreum_S19_bc15_testmultiplegenomes (TheMEMOLab/SalmonMicrobialGenomeAtlas_SMGA), a genome-scale metabolic model of Photobacterium phosphoreum. It holds 4 reactions and 10 genes.
The model file names no subsystems; reactions are grouped by the subsystem or pathway that their identifiers have in BiGG, VMH, KEGG or MetaCyc, so a group may be only a fragment of its pathway.

reaction | equation | compartment | EC | gene rule | PMID
ATP glycerol 3 phosphotransferase | ATP + Glycerol → H+ + ADP + Glycerol 3-phosphate | cytosol | 2.7.1.30 | Photobacterium_phosphoreum_S19_bc15__testmultiplegenomes.RAST.CDS.537 | -
glycerol NAD plus 2 oxidoreductase | NAD+ + Glycerol ⇌ H+ + NADH + Dihydroxyacetone | cytosol | 1.1.1.6 | Photobacterium_phosphoreum_S19_bc15__testmultiplegenomes.RAST.CDS.2404 or Photobacterium_phosphoreum_S19_bc15__testmultiplegenomes.RAST.CDS.2890 | -
Glycerol NAD plus oxidoreductase | NAD+ + Glycerol ⇌ H+ + NADH + D-Glyceraldehyde | cytosol | 1.1.1.-, 1.1.1.1, 1.1.1.21 | Photobacterium_phosphoreum_S19_bc15__testmultiplegenomes.RAST.CDS.2399 or Photobacterium_phosphoreum_S19_bc15__testmultiplegenomes.RAST.CDS.2440 or Photobacterium_phosphoreum_S19_bc15__testmultiplegenomes.RAST.CDS.3483 or Photobacterium_phosphoreum_S19_bc15__testmultiplegenomes.RAST.CDS.796 or Photobacterium_phosphoreum_S19_bc15__testmultiplegenomes.RAST.CDS.3482 or Photobacterium_phosphoreum_S19_bc15__testmultiplegenomes.RAST.CDS.785 | -
D Glyceraldehyde NAD plus oxidoreductase | H2O + NAD+ + D-Glyceraldehyde → 2 H+ + NADH + glyc_R | cytosol | 1.2.1.3 | Photobacterium_phosphoreum_S19_bc15__testmultiplegenomes.RAST.CDS.4074 | -

Genes: Photobacterium_phosphoreum_S19_bc15__testmultiplegenomes.RAST.CDS.537, Photobacterium_phosphoreum_S19_bc15__testmultiplegenomes.RAST.CDS.2404, Photobacterium_phosphoreum_S19_bc15__testmultiplegenomes.RAST.CDS.2890, Photobacterium_phosphoreum_S19_bc15__testmultiplegenomes.RAST.CDS.2399, Photobacterium_phosphoreum_S19_bc15__testmultiplegenomes.RAST.CDS.2440, Photobacterium_phosphoreum_S19_bc15__testmultiplegenomes.RAST.CDS.3483, Photobacterium_phosphoreum_S19_bc15__testmultiplegenomes.RAST.CDS.796, Photobacterium_phosphoreum_S19_bc15__testmultiplegenomes.RAST.CDS.3482, Photobacterium_phosphoreum_S19_bc15__testmultiplegenomes.RAST.CDS.785, Photobacterium_phosphoreum_S19_bc15__testmultiplegenomes.RAST.CDS.4074